Organism: Bacillus taeanensis. Proteins placed by automatic annotation (unreviewed entries).

Member: glucosamine-1-phosphate N-acetyltransferase (EC 2.3.1.157); UDP-N-acetylglucosamine diphosphorylase (EC 2.7.7.23). Genes: glmU (DS031_20965, A0A366XQ41)
  alpha-D-glucosamine 1-phosphate + acetyl-CoA = N-acetyl-alpha-D-glucosamine 1-phosphate + CoA + H(+) [RHEA:13725]
  N-acetyl-alpha-D-glucosamine 1-phosphate + UTP + H(+) = UDP-N-acetyl-alpha-D-glucosamine + diphosphate [RHEA:13509]

Pathway: LPS lipid A biosynthesis (bacterial outer membrane biogenesis) in Bacillus taeanensis.
